EMBL GEMs Geminicoccus roseus DSM 18922: Lipopolysaccharide Biosynthesis / Recycling
Organism: Geminicoccus roseus DSM 18922
47 reactions and 26 genes.
The model file names no subsystems; reactions are grouped by the subsystem or pathway that their identifiers have in BiGG, VMH, KEGG or MetaCyc, so a group may be only a fragment of its pathway.

reaction | equation | compartment | EC | gene rule | PMID
KDOPS: 3-deoxy -D-manno-octulosonic -acid 8-phosphate synthase | D-Arabinose 5-phosphate + H2O + Phosphoenolpyruvate -> 3-Deoxy-D-manno-octulosonate 8-phosphate + Phosphate | cytosol | 2.5.1.55 | WP_035485919.1 | -
KDOPP: 3-deoxy-manno-octulosonate-8-phosphatase | H2O + 3-Deoxy-D-manno-octulosonate 8-phosphate -> 3-Deoxy-D-manno-2-octulosonate + Phosphate | cytosol | 3.1.3.45 | - | -
KDOCT2: 3-deoxy-manno-octulosonate cytidylyltransferase | CTP + 3-Deoxy-D-manno-2-octulosonate -> CMP-3-deoxy-D-manno-octulosonate + Diphosphate | cytosol | 2.7.7.38 | WP_027136098.1 | -
MOAT: 3-deoxy-D-manno-octulosonic acid transferase | CMP-3-deoxy-D-manno-octulosonate + 2,3,2'3'-Tetrakis(beta-hydroxymyristoyl)-D-glucosaminyl-1,6-beta-D-glucosamine 1,4'-bisphosphate -> CMP + H+ + KDO-lipid IV(A) | cytosol | 2.4.99.12 | WP_027134177.1 | -
MOAT2: 3-deoxy-D-manno-octulosonic acid transferase | CMP-3-deoxy-D-manno-octulosonate + KDO-lipid IV(A) -> CMP + H+ + KDO(2)-lipid IV(A) | cytosol | 2.4.99.13 | WP_027134177.1 | -
EDTXS1: Endotoxin Synthesis (lauroyl transferase) | Dodecanoyl-ACP (n-C12:0ACP) + KDO(2)-lipid IV(A) -> Acyl carrier protein + KDO(2)-lipid IV(A) with laurate | cytosol | 2.3.1.241 | - | -
UAGAAT: UDP-N-acetylglucosamine acyltransferase | (R)-3-Hydroxytetradecanoyl-[acyl-carrier protein] + UDP-N-acetyl-D-glucosamine <-> Acyl carrier protein + UDP-3-O-(3-hydroxytetradecanoyl)-N-acetylglucosamine | cytosol | 2.3.1.129 | WP_027135358.1 or (WP_027134754.1 and WP_027135358.1) | -
UAGAATN: UDP-2-N-acetylglucose-2,3-diamine acyltransferase | (R)-3-Hydroxytetradecanoyl-[acyl-carrier protein] + UDP-2-N-acetylglucose-2,3-diamine <-> Acyl carrier protein + H+ + UDP-3-N-(3-hydroxytetradecanoyl)-2-N-acetylglucosediamine | cytosol | - | WP_027135358.1 | -
UHGADAN: UDP-3-N-2-N-acetylglucosediamine deacetylase | H2O + UDP-3-N-(3-hydroxytetradecanoyl)-2-N-acetylglucosediamine -> Acetate + UDP-3-N-(3-hydroxytetradecanoyl)-glucose-2,3-diamine | cytosol | - | - | -
U23GAATN: UDP-3-N-(3-hydroxymyristoyl)glucosediamine 2-N-acyltransferase | (R)-3-Hydroxytetradecanoyl-[acyl-carrier protein] + UDP-3-N-(3-hydroxytetradecanoyl)-glucose-2,3-diamine -> Acyl carrier protein + H+ + UDP-2,3-bis(3-hydroxytetradecanoyl)glucosediamine | cytosol | - | WP_027135356.1 | -
LPADSSN: Lipid A disaccaride synthase (glucosediaminyl) | 2,3-Bis(3-hydroxytetradecanoyl)-beta-D-glucosediamine 1-phosphate + UDP-2,3-bis(3-hydroxytetradecanoyl)glucosediamine -> H+ + UDP + Lipid A Disaccharide (glucosediaminyl) | cytosol | - | WP_051329258.1 | -
TDSKN: Tetraacyldisaccharide 4'kinase (glucosediaminyl) | ATP + Lipid A Disaccharide (glucosediaminyl) -> ADP + H+ + 2,3,2'3'-Tetrakis(beta-hydroxymyristoyl)-D-glucosaminyl-1,6-beta-D-glucosediaminyl 1,4'-bisphosphate | cytosol | - | WP_027134176.1 | -
MOATN: 3-deoxy-D-manno-octulosonic acid transferase (glucosediaminyl) | CMP-3-deoxy-D-manno-octulosonate + 2,3,2'3'-Tetrakis(beta-hydroxymyristoyl)-D-glucosaminyl-1,6-beta-D-glucosediaminyl 1,4'-bisphosphate -> CMP + H+ + KDO-lipid IV(A) (glucosediaminyl) | cytosol | - | - | -
MOAT2N: 3-deoxy-D-manno-octulosonic acid transferase (glucosediaminyl) | CMP-3-deoxy-D-manno-octulosonate + KDO-lipid IV(A) (glucosediaminyl) -> CMP + H+ + KDO(2)-lipid IV(A) (glucosediaminyl) | cytosol | - | - | -
EDTXS1N: Endotoxin Synthesis (lauroyl transferase) (glucosediaminyl) | Dodecanoyl-ACP (n-C12:0ACP) + KDO(2)-lipid IV(A) (glucosediaminyl) -> Acyl carrier protein + KDO(2)-lipid IV(A) with laurate (glucosediaminyl) | cytosol | - | - | -
EDTXS2N: Endotoxin Synthesis (myristoyl transferase) (glucosediaminyl) | Myristoyl-ACP (n-C14:0ACP) + KDO(2)-lipid IV(A) with laurate (glucosediaminyl) -> Acyl carrier protein + KDO(2)-lipid (A) (glucosediaminyl) | cytosol | - | - | -
HEPT1N: Heptosyltransferase I (LPS core synthesis) (glucosediaminyl) | ADP-L-glycero-D-manno-heptose + KDO(2)-lipid (A) (glucosediaminyl) -> ADP + H+ + Heptosyl-kdo2-lipidA (glucosediaminyl) | cytosol | - | - | -
HEPT2N: Heptosyltransferase II (LPS core synthesis) (glucosediaminyl) | ADP-L-glycero-D-manno-heptose + Heptosyl-kdo2-lipidA (glucosediaminyl) -> ADP + H+ + Heptosyl-heptosyl-kdo2-lipidA (glucosediaminyl) | cytosol | - | WP_035485139.1 | -
GLCTR4N: Glucosyltransferase (LPS core synthesis) (glucosediamine) (glucosyl-(1->4Hep1)-heptosyl-(1->3)-heptosyl-(1->5)-kdo2-lipidA) | UDPglucose + Heptosyl-heptosyl-kdo2-lipidA (glucosediaminyl) -> H+ + UDP + Glucosyl-heptosyl-heptosyl-kdo2-lipidA (glucosediamine) | cytosol | - | - | -
HEPT5N: Heptosyltransferase (LPS core synthesis) (glucosediamine) (heptosyl-(1->3Hep2)-glucosyl-(1->4Hep1)-heptosyl-(1->3)-heptosyl-(1->5)-kdo2-lipidA) | ADP-L-glycero-D-manno-heptose + Glucosyl-heptosyl-heptosyl-kdo2-lipidA (glucosediamine) -> ADP + H+ + Heptosyl-glucosyl-heptosyl-heptosyl-kdo2-lipidA (glucosediamine) | cytosol | - | - | -
GM2LIPAabcpp: Geobacter metallireucens modelified lipid A transport via ABC system (periplasm) | ATP [cytosol] + H2O [cytosol] + Heptosyl-glucosyl-heptosyl-heptosyl-kdo2-lipidA (glucosediamine) [cytosol] -> ADP [cytosol] + H+ [cytosol] + Phosphate [cytosol] + Heptosyl-glucosyl-heptosyl-heptosyl-kdo2-lipidA (glucosediamine) [periplasm] | several | - | WP_051328986.1 | -
LA4NTGM2pp: 4-amino-4-deoxy-L-arabinotransferase (LPS lipid A modification, periplasmic face of membrane)) | Undecaprenyl phosphate-4-amino-4-deoxy-L-arabinose + Heptosyl-glucosyl-heptosyl-heptosyl-kdo2-lipidA (glucosediamine) -> Undecaprenyl phosphate + 4-Amino-4-deoxy-L-arabinose modified core oligosaccharide lipid A (G. metallireducens, variant 2) | periplasm | - | - | -
GM2LIPAabctex: G. metallireducens core lipid A transport via ABC system (periplasm to extracellular) | ATP [cytosol] + H2O [cytosol] + 4-Amino-4-deoxy-L-arabinose modified core oligosaccharide lipid A (G. metallireducens, variant 2) [periplasm] -> ADP [cytosol] + H+ [cytosol] + Phosphate [cytosol] + 4-Amino-4-deoxy-L-arabinose modified core oligosaccharide lipid A (G. metallireducens, variant 2) [extracellular space] | several | - | - | -
UDCPPtppi: Undecaprenyl phosphate transport (cytoplasm to periplasm) | Undecaprenyl phosphate [periplasm] -> Undecaprenyl phosphate [cytosol] | several | - | - | -
UPLA4FNT: Undecaprenyl phosphate-L-Ara4FN transferase | Undecaprenyl phosphate + Uridine 5''-diphospho-{beta}-4-deoxy-4-formamido-L-arabinose -> Undecaprenyl phosphate-4-amino-4-formyl-L-arabinose + UDP | cytosol | - | WP_027132438.1 or WP_084507182.1 | -
UPLA4FNF: Undecaprenyl phosphate-L-Ara4FN formylase | H2O + Undecaprenyl phosphate-4-amino-4-formyl-L-arabinose -> Formate + Undecaprenyl phosphate-4-amino-4-deoxy-L-arabinose | cytosol | - | - | -
ULA4Ntppi: Transport (cytoplasm to periplasm) | Undecaprenyl phosphate-4-amino-4-deoxy-L-arabinose [cytosol] -> Undecaprenyl phosphate-4-amino-4-deoxy-L-arabinose [periplasm] | several | - | - | -
USHDN: UDP-N-2,N-3-di-(3-hydroxyacyl)glucosediamine pyrophosphatase | H2O + UDP-2,3-bis(3-hydroxytetradecanoyl)glucosediamine -> 2 H+ + UMP + 2,3-Bis(3-hydroxytetradecanoyl)-beta-D-glucosediamine 1-phosphate | cytosol | - | - | -
UHGADA: UDP-3-O-acetylglucosamine deacetylase | H2O + UDP-3-O-(3-hydroxytetradecanoyl)-N-acetylglucosamine -> Acetate + UDP-3-O-(3-hydroxytetradecanoyl)-D-glucosamine | cytosol | 3.5.1.108 | WP_084506813.1 | -
U23GAAT: UDP-3-O-(3-hydroxymyristoyl)glucosamine acyltransferase | (R)-3-Hydroxytetradecanoyl-[acyl-carrier protein] + UDP-3-O-(3-hydroxytetradecanoyl)-D-glucosamine -> Acyl carrier protein + H+ + UDP-2,3-bis(3-hydroxytetradecanoyl)glucosamine | cytosol | 2.3.1.191 | WP_027135356.1 | -
LPADSS: Lipid A disaccaride synthase | 2,3-Bis(3-hydroxytetradecanoyl)-beta-D-glucosaminyl 1-phosphate + UDP-2,3-bis(3-hydroxytetradecanoyl)glucosamine -> H+ + Lipid A Disaccharide + UDP | cytosol | 2.4.1.182 | WP_051329258.1 | -
TDSK: Tetraacyldisaccharide 4'kinase | ATP + Lipid A Disaccharide -> ADP + H+ + 2,3,2'3'-Tetrakis(beta-hydroxymyristoyl)-D-glucosaminyl-1,6-beta-D-glucosamine 1,4'-bisphosphate | cytosol | 2.7.1.130 | WP_027134176.1 | -
USHD: UDP-sugar hydrolase | H2O + UDP-2,3-bis(3-hydroxytetradecanoyl)glucosamine -> 2 H+ + 2,3-Bis(3-hydroxytetradecanoyl)-beta-D-glucosaminyl 1-phosphate + UMP | cytosol | 3.6.1.54 | - | -
EDTXS2: Endotoxin Synthesis (myristoyl transferase) | KDO(2)-lipid IV(A) with laurate + Myristoyl-ACP (n-C14:0ACP) -> Acyl carrier protein + KDO(2)-lipid (A) | cytosol | 2.3.1.243 | - | -
LIPAabcpp: Lipid A transport via ABC system (periplasm) | ATP [cytosol] + H2O [cytosol] + KDO(2)-lipid (A) [cytosol] -> ADP [cytosol] + H+ [cytosol] + Phosphate [cytosol] + KDO(2)-lipid (A) [periplasm] | several | - | WP_027134602.1 or WP_035485204.1 or WP_051328986.1 | -
PETNT181pp: Phosphoethanolamine transferase (c-C16:1) | KDO(2)-lipid (A) + Phosphatidylethanolamine (dioctadec-11-enoyl, n-C18:1) -> 1,2-Diacyl-sn-glycerol (dioctadec-11-enoyl, n-C18:1) + Phosphoethanolamine KDO(2)-lipid (A) | periplasm | - | WP_084507308.1 | -
ENLIPAtex: Phosphoethanolamine lipid A transport via vector (periplasm to extracellular) | Phosphoethanolamine KDO(2)-lipid (A) [periplasm] -> Phosphoethanolamine KDO(2)-lipid (A) [extracellular space] | several | - | - | -
S7PI: Sedoheptulose 7-phosphate isomerase | Sedoheptulose 7-phosphate -> D-Glycero-D-manno-heptose 7-phosphate | cytosol | 5.3.1.28 | WP_027132715.1 or WP_027133791.1 | -
GMHEPK: D-glycero-D-manno-heptose 7-phosphate kinase | ATP + D-Glycero-D-manno-heptose 7-phosphate -> ADP + D-Glycero-D-manno-heptose 1,7-bisphosphate + H+ | cytosol | - | WP_027133404.1 or WP_035484617.1 | -
GMHEPPA: D-glycero-D-manno-heptose 1,7-bisphosphate phosphatase | D-Glycero-D-manno-heptose 1,7-bisphosphate + H2O -> D-Glycero-D-manno-heptose 1-phosphate + Phosphate | cytosol | - | WP_084507160.1 | -
GMHEPAT: D-glycero-D-manno-hepose 1-phosphate adenyltransferase | ATP + D-Glycero-D-manno-heptose 1-phosphate + H+ -> ADP-D-glycero-D-manno-heptose + Diphosphate | cytosol | 2.7.7.70 | WP_027133404.1 or WP_035484617.1 | -
AGMHE: ADP-D-glycero-D-manno-heptose epimerase | ADP-D-glycero-D-manno-heptose -> ADP-L-glycero-D-manno-heptose | cytosol | 5.1.3.20 | WP_027133405.1 | -
UACGAMDH: UDP-N-acetylglucosamine 3-dehydrogenase, NAD-dependent | NAD+ + UDP-N-acetyl-D-glucosamine <-> H+ + NADH + UDP-2-acetamido-2-deoxy-alpha-D-ribo-hexopyranos-3-ulose | cytosol | - | WP_084506750.1 | -
UACGAMOAT: UDP-2-acetamido-2-deoxy-alpha-D-ribo-hexopyranos-3-ulose 3-aminotransferase | L-Glutamate + UDP-2-acetamido-2-deoxy-alpha-D-ribo-hexopyranos-3-ulose <-> 2-Oxoglutarate + UDP-2-N-acetylglucose-2,3-diamine | cytosol | - | WP_035485540.1 | -
UDPKAAT: UDP-4''-ketopentose:UDP-4-amino-4-deoxy-L-arabinose aminotransferase | L-Glutamate + UDP-4-keto-pyranose <-> 2-Oxoglutarate + Uridine 5''-diphospho-{beta}-4-deoxy-4-amino-L-arabinose | cytosol | 2.6.1.87 | WP_027135627.1 | -
ULA4NFT: UDP-L-Ara4N formyltransferase | 10-Formyltetrahydrofolate + Uridine 5''-diphospho-{beta}-4-deoxy-4-amino-L-arabinose -> H+ + 5,6,7,8-Tetrahydrofolate + Uridine 5''-diphospho-{beta}-4-deoxy-4-formamido-L-arabinose | cytosol | 2.1.2.13 | WP_084506503.1 | -
UDPGDC: UDP-glucuronate C-4'' decarboxylase | NAD+ + UDP-D-glucuronate -> CO2 + NADH + UDP-4-keto-pyranose | cytosol | 1.1.1.305 | WP_084506503.1 | -